A KEGG organism pathway
Organism: Manis javanica (Malayan pangolin) (Eukaryotes > Animals > Mammals > Pholidota)
Projected from a reference pathway through KEGG orthologs, so not all of it need apply to this organism.

Interactions and regulation (reference wiring, genes placed by orthology)
* L-Glutamate is linked to GRM1/GRM5, GRM2 group (GRM2, GRM3, GRM4, GRM6, GRM7, GRM8), GRIN3A group (GRIN3A, GRIN3B, GRIN1, GRIN2A, GRIN2B, GRIN2C, GRIN2D), GRIA1 group (GRIA1, GRIA2, GRIA3, GRIA4), GRIK1 group (GRIK1, GRIK2, GRIK3, GRIK4, GRIK5) and SLC1A1 group (SLC1A1, SLC1A2, SLC1A3, SLC1A6, SLC1A7) (relation type not given).
* GRM1/GRM5 activates 108397041 [GNAQ] and 108406177 [GNAS]/108406179 [GNAS]/118970338 [GNAS].
* 108397041 [GNAQ] activates PLCB1 group (PLCB1, PLCB4, PLCB2, PLCB3).
* PLCB1 group is linked to PRKCA/PRKCB/PRKCG via Diacylglycerol.
* 108406177 [GNAS]/108406179 [GNAS]/118970338 [GNAS] activates ADCY1 group (ADCY1, ADCY2, ADCY3, ADCY5, ADCY6, ADCY7, ADCY8, ADCY9, ADCY4).
* ADCY1 group is linked to PRKACB via 3',5'-Cyclic AMP.
* GRM2 group activates GNB5 group (GNB5, GNAI1, GNAI3, GNAI2, GNAO1, GNB1, GNB2, GNB3, GNG3, GNG4, GNG5, GNG7, GNG10, GNG11, GNGT1, GNGT2, GNG13, GNG2, GNG14, GNG12, GNB4, GNG8).
* GNB5 group inhibits ADCY2 group (ADCY1, ADCY2, ADCY3, ADCY5, ADCY6, ADCY7, ADCY8, ADCY9, ADCY4, GABRR1, GABRR2).
* Calcium cation/Sodium cation is linked to GRIN3A group (relation type not given).
* Sodium cation is linked to GRIA1 group (relation type not given).
* L-Adrenaline/L-Noradrenaline is linked to ADRA1D/ADRA1B/ADRA1A, ADRB1/ADRB2, ADRA2A/ADRA2B/ADRA2C and SLC6A2 (relation type not given).
* ADRA1D/ADRA1B/ADRA1A activates GNA11/108397041 [GNAQ].
* GNA11/108397041 [GNAQ] activates PLCB1 group.
* ADRA2A/ADRA2B/ADRA2C activates GNB5 group.
* GNB5 group inhibits ADCY1 group.
* ADRB1/ADRB2 activates 108406177 [GNAS]/108406179 [GNAS]/118970338 [GNAS].
* L-Adrenaline/L-Noradrenaline is linked to SLC18A2/SLC18A1 (relation type not given).
* Sodium cation/Calcium cation is linked to GRIK1 group (relation type not given).
* L-Glutamate is linked to SLC17A6/SLC17A7/SLC17A8 (relation type not given).
* Histamine is linked to HRH1, HRH2 and HRH3 (relation type not given).
* HRH3 activates GNB5 group.
* HRH2 activates 108406177 [GNAS]/108406179 [GNAS]/118970338 [GNAS].
* HRH1 activates GNA11/108397041 [GNAQ].
* Histamine is linked to SLC18A2/SLC18A1 (relation type not given).
* 4-Aminobutanoate is linked to GABBR1/GABBR2, GABRR1 group (GABRR1, GABRR2, GABRA4, GABRA2, GABRA3, GABRA5, GABRA6, GABRA1, GABRB1, GABRB3, GABRB2, GABRD, GABRE, GABRG2, GABRG3, GABRG1, GABRP, GABRQ) and SLC6A1 group (SLC6A1, SLC6A11, SLC6A12, SLC6A13) (relation type not given).
* GABBR1/GABBR2 activates GNB5 group.
* Glycine is linked to GLRA1/GLRB/GLRA3 and SLC6A5/SLC6A9 (relation type not given).
* Cl- is linked to GLRA1/GLRB/GLRA3 (relation type not given).
* 4-Aminobutanoate is linked to SLC32A1 (relation type not given).
* ATP/ADP/UTP is linked to P2RY1/P2RY2/P2RY6 (relation type not given).
* P2RY1/P2RY2/P2RY6 activates GNA11/108397041 [GNAQ].
* Acetylcholine is linked to CHRM1/CHRM3/CHRM5, CHRM2/CHRM4 and CHRNA3 group (CHRNA3, CHRNA4, CHRNA7, CHRNB2, CHRNB4, CHRNA6) (relation type not given).
* CHRM2/CHRM4 activates GNB5 group.
* CHRM1/CHRM3/CHRM5 activates GNA11/108397041 [GNAQ].
* Glycine is linked to SLC32A1 (relation type not given).
* ADP/UDP-glucose is linked to P2RY13/P2RY12/P2RY14 (relation type not given).
* P2RY13/P2RY12/P2RY14 activates GNB5 group.
* ATP is linked to P2RX1 group (P2RX1, P2RX3, P2RX4, P2RX5, P2RX6, 108390424 [P2RX2]) (relation type not given).
* ATP is linked to ADORA1/ADORA3 (relation type not given).
* ADORA1/ADORA3 activates 108406177 [GNAS]/108406179 [GNAS]/118970338 [GNAS].
* Adenosine is linked to ADORA2A/ADORA2B (relation type not given).
* ADORA2A/ADORA2B activates GNB5 group.
* Sodium cation/Calcium cation is linked to P2RX1 group (relation type not given).
* ACHE is linked to CHAT via Choline.
* CHAT is linked to SLC18A3 via Acetylcholine.
* Sodium cation/Calcium cation is linked to CHRNA3 group (relation type not given).
* POMC activates MC3R/MC4R.
* MC3R/MC4R activates 108406177 [GNAS]/108406179 [GNAS]/118970338 [GNAS].
* ATP is linked to SLC17A9 (relation type not given).
* Dopamine is linked to DRD1, DRD5, DRD2/DRD3/DRD4 and SLC6A3 (relation type not given).
* DRD1 activates 108397041 [GNAQ].
* DRD2/DRD3/DRD4 activates GNB5 group.
* GNB5 group inhibits ADCY5.
* DRD5 activates GNAL group (GNAL, 108406177 [GNAS], 108406179 [GNAS], 118970338 [GNAS]).
* GNAL group activates ADCY5.
* ADCY5 is linked to PRKACB via 3',5'-Cyclic AMP.
* Dopamine is linked to SLC18A2/SLC18A1 (relation type not given).
* AGRP inhibits MC3R/MC4R.
* POMC activates OGFRL1 group (OGFRL1, OGFR, OPRD1, OPRK1, OPRL1, OPRM1).
* OGFRL1 group activates GNB5 group.
* PDYN activates OGFRL1 group.
* PENK activates OGFRL1 group.
* PNOC activates OGFRL1 group.
* TAC4/TAC1 activates TACR1.
* TACR1 activates GNA11/108397041 [GNAQ].
* Serotonin is linked to HTR2A group (HTR2A, HTR2C, HTR2B, 118968205 [HTR2]), HTR4/HTR6/HTR7, HTR1E group (HTR1E, HTR1A, HTR1D, HTR1B, HTR1F, HTR5A, 108395158 [HTR5]), HTR3B/HTR3A/108409831 [HTR3] and SLC6A4 (relation type not given).
* HTR1E group activates GNB5 group.
* HTR4/HTR6/HTR7 activates 108406177 [GNAS]/108406179 [GNAS]/118970338 [GNAS].
* HTR2A group activates GNA11/108397041 [GNAQ].
* TAC3 activates TACR3.
* TACR3 activates GNA11/108397041 [GNAQ].
* Sodium cation is linked to HTR3B/HTR3A/108409831 [HTR3] (relation type not given).
* Serotonin is linked to SLC18A2/SLC18A1 (relation type not given).

Genes
* CHAT (108390141): choline O-acetyltransferase [K00623; EC 2.3.1.6]
* ACHE (108409369): acetylcholinesterase isoform X2 [K01049; EC 3.1.1.7]
* PRKCA (108387768): protein kinase C alpha type isoform X2 [K02677; EC 2.7.11.13]
* CHRM1 (108397051): muscarinic acetylcholine receptor M1 [K04129]
* CHRM2 (108391646): muscarinic acetylcholine receptor M2 [K04130]
* CHRM3 (108394983): muscarinic acetylcholine receptor M3 [K04131]
* CHRM4 (108406805): muscarinic acetylcholine receptor M4 [K04132]
* CHRM5 (108397399): muscarinic acetylcholine receptor M5 [K04133]
* ADRA1A (108393548): alpha-1A adrenergic receptor isoform X1 [K04135]
* ADRA1B (108403736): alpha-1B adrenergic receptor [K04136]
* ADRA1D (108399239): alpha-1D adrenergic receptor [K04137]
* ADRA2A (108404142): alpha-2A adrenergic receptor [K04138]
* ADRA2B (108396784): alpha-2B adrenergic receptor [K04139]
* ADRA2C (108397478): alpha-2C adrenergic receptor isoform X1 [K04140]
* ADRB1 (108384355): beta-1 adrenergic receptor [K04141]
* ADRB2 (108400886): beta-2 adrenergic receptor isoform X1 [K04142]
* DRD1 (108397515): D(1A) dopamine receptor [K04144]
* DRD2 (108409056): D(2) dopamine receptor isoform X1 [K04145]
* DRD3 (108392279): D(3) dopamine receptor isoform X1 [K04146]
* DRD4 (118971154): D(4) dopamine receptor [K04147]
* HRH1 (108394130): histamine H1 receptor isoform X1 [K04149]
* HRH2 (108397514): histamine H2 receptor isoform X1 [K04150]
* HRH3 (108384029): histamine H3 receptor isoform X5 [K04151]
* HTR1E (108383625): 5-hydroxytryptamine receptor 1E [K04153]
* HTR1A (108385206): 5-hydroxytryptamine receptor 1A [K04153]
* HTR1D (108391102): 5-hydroxytryptamine receptor 1D [K04153]
* HTR1B (108394588): 5-hydroxytryptamine receptor 1B [K04153]
* HTR1F (108395160): 5-hydroxytryptamine receptor 1F [K04153]
* HTR2A (108400063): 5-hydroxytryptamine receptor 2A [K04157]
* HTR2C (108402174): 5-hydroxytryptamine receptor 2C [K04157]
* HTR2B (108409285): 5-hydroxytryptamine receptor 2B isoform X1 [K04157]
* 118968205: 5-hydroxytryptamine receptor 2B [K04157]
* HTR4 (108386356): 5-hydroxytryptamine receptor 4 isoform X1 [K04160]
* HTR5A (108393105): 5-hydroxytryptamine receptor 5A [K04161]
* 108395158: 5-hydroxytryptamine receptor 5 [K04161]
* HTR6 (108406037): 5-hydroxytryptamine receptor 6 [K04162]
* HTR7 (108399555): 5-hydroxytryptamine receptor 7 isoform X1 [K04163]
* MC3R (108398437): melanocortin receptor 3 [K04201]
* MC4R (108399599): melanocortin receptor 4 [K04202]
* OPRD1 (108402906): delta-type opioid receptor [K04213]
* OPRK1 (108408917): kappa-type opioid receptor isoform X1 [K04214]
* OPRM1 (108384659): mu-type opioid receptor [K04215]
* OPRL1 (108394084): nociceptin receptor isoform X2 [K04216]
* TACR1 (108389979): substance-P receptor [K04222]
* TACR3 (108390999): neuromedin-K receptor [K04224]
* ADORA1 (108401669): adenosine receptor A1 isoform X1 [K04265]
* ADORA2A (108398879): adenosine receptor A2a [K04266]
* ADORA2B (108403987): adenosine receptor A2b isoform X1 [K04267]
* ADORA3 (108392190): adenosine receptor A3 isoform X1 [K04268]
* P2RY2 (108388274): P2Y purinoceptor 2 isoform X1 [K04269]
* P2RY1 (108396428): P2Y purinoceptor 1 [K04270]
* P2RY6 (108388273): P2Y purinoceptor 6 [K04272]
* P2RY12 (108387338): P2Y purinoceptor 12 isoform X1 [K04298]
* P2RY14 (108387341): P2Y purinoceptor 14 [K04299]
* PRKACB (108408343): cAMP-dependent protein kinase catalytic subunit beta isoform X1 [K04345; EC 2.7.11.11]
* GNG14 (108399649): LOW QUALITY PROTEIN: putative guanine nucleotide-binding protein G(I)/G(S)/G(O) subunit gamma-14 [K04347]
* GNG12 (108404891): guanine nucleotide-binding protein G(I)/G(S)/G(O) subunit gamma-12 [K04347]
* GNAO1 (108408793): guanine nucleotide-binding protein G(o) subunit alpha [K04534]
* GNB1 (108398173): guanine nucleotide-binding protein G(I)/G(S)/G(T) subunit beta-1 [K04536]
* GNB2 (108409379): guanine nucleotide-binding protein G(I)/G(S)/G(T) subunit beta-2 [K04537]
* GNB4 (108409661): guanine nucleotide-binding protein subunit beta-4 isoform X1 [K04538]
* GNB5 (108395258): guanine nucleotide-binding protein subunit beta-5 [K04539]
* GNG3 (108393633): guanine nucleotide-binding protein G(I)/G(S)/G(O) subunit gamma-3 [K04540]
* GNG4 (108394280): guanine nucleotide-binding protein G(I)/G(S)/G(O) subunit gamma-4 [K04541]
* GNG5 (108386580): guanine nucleotide-binding protein G(I)/G(S)/G(O) subunit gamma-5 [K04542]
* GNG7 (108393262): guanine nucleotide-binding protein G(I)/G(S)/G(O) subunit gamma-7 [K04543]
* GNG8 (108406129): guanine nucleotide-binding protein G(I)/G(S)/G(O) subunit gamma-8 [K04544]
* GNG10 (118974145): guanine nucleotide-binding protein G(I)/G(S)/G(O) subunit gamma-10 [K04545]
* GNG11 (108398401): guanine nucleotide-binding protein G(I)/G(S)/G(O) subunit gamma-11 [K04546]
* GNG13 (108386122): guanine nucleotide-binding protein G(I)/G(S)/G(O) subunit gamma-13 isoform X5 [K04547]
* GNGT1 (108398403): guanine nucleotide-binding protein G(T) subunit gamma-T1 [K04548]
* GNGT2 (108391050): guanine nucleotide-binding protein G(I)/G(S)/G(O) subunit gamma-T2 isoform X2 [K04549]
* GRM1 (108401022): metabotropic glutamate receptor 1 isoform X1 [K04603]
* GRM5 (108386876): metabotropic glutamate receptor 5 isoform X1 [K04604]
* GRM2 (108409132): metabotropic glutamate receptor 2 isoform X1 [K04605]
* GRM3 (108402826): metabotropic glutamate receptor 3 isoform X1 [K04606]
* GRM4 (108384071): metabotropic glutamate receptor 4 isoform X1 [K04607]
* GRM6 (108405208): metabotropic glutamate receptor 6 [K04608]
* GRM7 (108392464): metabotropic glutamate receptor 7 isoform X3 [K04609]
* GRM8 (108393226): metabotropic glutamate receptor 8 isoform X2 [K04610]
* GABBR1 (108395286): gamma-aminobutyric acid type B receptor subunit 1 isoform X1 [K04615]
* GABBR2 (108396770): gamma-aminobutyric acid type B receptor subunit 2 [K04615]
* GNAI1 (108388509): guanine nucleotide-binding protein G(i) subunit alpha-1 isoform X1 [K04630]
* GNAI3 (108400984): guanine nucleotide-binding protein G(i) subunit alpha-3 [K04630]
* GNAI2 (108402874): guanine nucleotide-binding protein G(i) subunit alpha-2 [K04630]
* 108406177: guanine nucleotide-binding protein G(s) subunit alpha isoform X1 [K04632]
* 108406179: neuroendocrine secretory protein 55-like [K04632]
* 118970338: guanine nucleotide-binding protein G(s) subunit alpha isoforms XLas-like [K04632]
* GNAL (108405272): guanine nucleotide-binding protein G(olf) subunit alpha isoform X2 [K04633]
* 108397041: guanine nucleotide-binding protein G(q) subunit alpha [K04634]
* GNA11 (108403596): guanine nucleotide-binding protein subunit alpha-11 [K04635]
* CHRNA3 (108397779): neuronal acetylcholine receptor subunit alpha-3 isoform X2 [K04805]
* CHRNA4 (108394061): neuronal acetylcholine receptor subunit alpha-4 isoform X1 [K04806]
* CHRNA6 (108394215): neuronal acetylcholine receptor subunit alpha-6 [K04808]
* CHRNA7 (108409828): neuronal acetylcholine receptor subunit alpha-7 [K04809]
* CHRNB2 (108393930): neuronal acetylcholine receptor subunit beta-2 [K04813]
* CHRNB4 (108397778): neuronal acetylcholine receptor subunit beta-4 isoform X1 [K04815]
* HTR3B (108402126): 5-hydroxytryptamine receptor 3B [K04819]
* HTR3A (108402127): 5-hydroxytryptamine receptor 3A isoform X2 [K04819]
* 108409831: LOW QUALITY PROTEIN: 5-hydroxytryptamine receptor 3C-like [K04819]
* SLC6A1 (108394129): solute carrier family 6 (neurotransmitter transporter, GABA) member 1 [K05034]
* SLC6A2 (108387924): solute carrier family 6 (neurotransmitter transporter, noradrenalin) member 2 [K05035]
* SLC6A3 (108400617): LOW QUALITY PROTEIN: sodium-dependent dopamine transporter [K05036]
* SLC6A4 (108405797): sodium-dependent serotonin transporter [K05037]
* SLC6A5 (108401343): solute carrier family 6 (neurotransmitter transporter, glycine) member 5/9 [K05038]
* SLC6A9 (108404457): solute carrier family 6 (neurotransmitter transporter, glycine) member 5/9 [K05038]
* SLC6A11 (108408329): solute carrier family 6 (neurotransmitter transporter, GABA) member 11 [K05044]
* SLC6A12 (108399073): solute carrier family 6 (neurotransmitter transporter, betaine/GABA) member 12 [K05045]
* SLC6A13 (108399072): solute carrier family 6 (neurotransmitter transporter, GABA) member 13 [K05046]
* GABRA4 (108391397): gamma-aminobutyric acid receptor subunit alpha-4 isoform X1 [K05175]
* GABRA2 (108399481): gamma-aminobutyric acid receptor subunit alpha-2 isoform X1 [K05175]
* GABRA3 (108401439): gamma-aminobutyric acid receptor subunit alpha-3 isoform X1 [K05175]
* GABRA5 (108405392): gamma-aminobutyric acid receptor subunit alpha-5 isoform X1 [K05175]
* GABRA6 (108408365): gamma-aminobutyric acid receptor subunit alpha-6 isoform X1 [K05175]
* GABRA1 (108408367): gamma-aminobutyric acid receptor subunit alpha-1 [K05175]
* GABRB1 (108392047): gamma-aminobutyric acid receptor subunit beta-1 [K05181]
* GABRB3 (108406171): gamma-aminobutyric acid receptor subunit beta-3 isoform X1 [K05181]
* GABRB2 (108408364): gamma-aminobutyric acid receptor subunit beta-2 isoform X1 [K05181]
* GABRD (108390080): gamma-aminobutyric acid receptor subunit delta isoform X1 [K05184]
* GABRE (108385508): gamma-aminobutyric acid receptor subunit epsilon isoform X1 [K05185]
* GABRG2 (108384302): gamma-aminobutyric acid receptor subunit gamma-2 isoform X1 [K05186]
* GABRG3 (108402109): gamma-aminobutyric acid receptor subunit gamma-3 isoform X1 [K05186]
* GABRG1 (108402951): gamma-aminobutyric acid receptor subunit gamma-1 isoform X1 [K05186]
* GABRP (108403475): gamma-aminobutyric acid receptor subunit pi [K05189]
* GABRR1 (108384738): gamma-aminobutyric acid receptor subunit rho-1 [K05190]
* GABRR2 (108400356): gamma-aminobutyric acid receptor subunit rho-2 isoform X1 [K05190]
* GABRQ (108387559): gamma-aminobutyric acid receptor subunit theta [K05192]
* GLRA1 (108403464): glycine receptor subunit alpha-1 [K05193]
* GLRA3 (108405801): glycine receptor subunit alpha-3 isoform X1 [K05195]
* GLRB (108393370): glycine receptor subunit beta [K05196]
* GRIA1 (108394575): glutamate receptor 1 isoform X1 [K05197]
* GRIA2 (108409350): glutamate receptor 2 isoform X1 [K05198]
* GRIA3 (108390600): glutamate receptor 3 isoform X1 [K05199]
* GRIA4 (108398149): glutamate receptor 4 isoform X1 [K05200]
* GRIK1 (108383549): glutamate receptor ionotropic, kainate 1 isoform X3 [K05201]
* GRIK2 (108394903): glutamate receptor ionotropic, kainate 2 isoform X1 [K05202]
* GRIK3 (108400800): glutamate receptor ionotropic, kainate 3 isoform X1 [K05203]
* GRIK4 (108406612): glutamate receptor ionotropic, kainate 4 isoform X1 [K05204]
* GRIK5 (108393388): glutamate receptor ionotropic, kainate 5 isoform X2 [K05205]
* GRIN1 (108388298): glutamate receptor ionotropic, NMDA 1 isoform X1 [K05208]
* GRIN2A (108405840): glutamate receptor ionotropic, NMDA 2A [K05209]
* GRIN2B (108406616): glutamate receptor ionotropic, NMDA 2B [K05210]
* GRIN2C (108385884): glutamate receptor ionotropic, NMDA 2C isoform X1 [K05211]
* GRIN2D (108386781): glutamate receptor ionotropic, NMDA 2D [K05212]
* GRIN3A (108386667): glutamate receptor ionotropic, NMDA 3A [K05213]
* GRIN3B (108395535): glutamate receptor ionotropic, NMDA 3B [K05214]
* P2RX1 (108404165): P2X purinoceptor 1 isoform X1 [K05215]
* 108390424: P2X purinoceptor 2 [K05216]
* P2RX3 (108409781): P2X purinoceptor 3 [K05217]
* P2RX4 (108384599): P2X purinoceptor 4 isoform X1 [K05218]
* P2RX5 (108392661): P2X purinoceptor 5 isoform X1 [K05219]
* P2RX6 (108408976): P2X purinoceptor 6 isoform X1 [K05221]
* POMC (108391586): pro-opiomelanocortin [K05228]
* AGRP (108390324): agouti-related protein [K05231]
* TAC1 (108395890): protachykinin-1 isoform X1 [K05239]
* TAC3 (108385817): tachykinin-3 [K05240]
* TAC4 (108391055): tachykinin-4 [K05241]
* SLC1A1 (108391633): solute carrier family 1 (neuronal/epithelial high affinity glutamate transporter), member 1 [K05612]
* SLC1A2 (108404510): solute carrier family 1 (glial high affinity glutamate transporter), member 2 [K05613]
* SLC1A3 (108395992): excitatory amino acid transporter 1 [K05614]
* SLC1A6 (108408369): solute carrier family 1 (high affinity glutamate/aspartate transporter), member 6 [K05617]
* SLC1A7 (108409316): solute carrier family 1 (glutamate transporter), member 7 [K05618]
* DRD5 (108384084): D(1B) dopamine receptor [K05840]
* PLCB1 (108394257): 1-phosphatidylinositol 4,5-bisphosphate phosphodiesterase beta-1 isoform X5 [K05858; EC 3.1.4.11]
* PLCB4 (108394259): 1-phosphatidylinositol 4,5-bisphosphate phosphodiesterase beta-4 isoform X1 [K05858; EC 3.1.4.11]
* PLCB2 (108401653): 1-phosphatidylinositol 4,5-bisphosphate phosphodiesterase beta-2 isoform X1 [K05858; EC 3.1.4.11]
* PLCB3 (108407569): 1-phosphatidylinositol 4,5-bisphosphate phosphodiesterase beta-3 [K05858; EC 3.1.4.11]
* GNB3 (108403551): guanine nucleotide-binding protein G(I)/G(S)/G(T) subunit beta-3 isoform X1 [K07825]
* GNG2 (108386548): guanine nucleotide-binding protein G(I)/G(S)/G(O) subunit gamma-2 [K07826]
* ADCY1 (108403511): adenylate cyclase type 1 isoform X1 [K08041; EC 4.6.1.1]
* ADCY2 (108409724): adenylate cyclase type 2 isoform X1 [K08042; EC 4.6.1.1]
* ADCY3 (108397345): adenylate cyclase type 3 isoform X1 [K08043; EC 4.6.1.1]
* ADCY4 (108410207): adenylate cyclase type 4 isoform X1 [K08044; EC 4.6.1.1]
* ADCY5 (108396721): adenylate cyclase type 5 isoform X4 [K08045; EC 4.6.1.1]
* ADCY6 (108383520): adenylate cyclase type 6 isoform X1 [K08046; EC 4.6.1.1]
* ADCY7 (108407296): adenylate cyclase type 7 isoform X2 [K08047; EC 4.6.1.1]
* ADCY8 (108397669): adenylate cyclase type 8 isoform X1 [K08048; EC 4.6.1.1]
* ADCY9 (108388549): adenylate cyclase type 9 [K08049; EC 4.6.1.1]
* SLC18A2 (108383434): synaptic vesicular amine transporter [K08155]
* SLC18A1 (108384238): chromaffin granule amine transporter [K08155]
* P2RY13 (108387340): P2Y purinoceptor 13 [K08388]
* SLC17A6 (108386762): MFS transporter, ACS family, solute carrier family 17 (sodium-dependent inorganic phosphate cotransporter), member 6/7/8 [K12302]
* SLC17A7 (108400281): MFS transporter, ACS family, solute carrier family 17 (sodium-dependent inorganic phosphate cotransporter), member 6/7/8 [K12302]
* SLC17A8 (108402176): MFS transporter, ACS family, solute carrier family 17 (sodium-dependent inorganic phosphate cotransporter), member 6/7/8 [K12302]
* SLC17A9 (108399171): MFS transporter, ACS family, solute carrier family 17 (sodium-dependent inorganic phosphate cotransporter), member 9 [K12303]
* SLC5A7 (108400028): solute carrier family 5 (high affinity choline transporter), member 7 [K14387]
* SLC18A3 (108390138): MFS transporter, DHA1 family, solute carrier family 18 (vesicular acetylcholine transporter), member A3 [K14636]
* SLC32A1 (108402449): vesicular inhibitory amino acid transporter isoform X1 [K15015]
* PDYN (108410048): proenkephalin-B [K15840]
* PENK (108409546): proenkephalin-A [K18832]
* PRKCB (108385666): protein kinase C beta type isoform X1 [K19662; EC 2.7.11.13]
* PRKCG (108395733): protein kinase C gamma type [K19663; EC 2.7.11.13]
* PNOC (108404834): prepronociceptin isoform X1 [K25696]
* OGFRL1 (108396180): opioid growth factor receptor-like protein 1 isoform X1 [K27951]
* OGFR (108399161): opioid growth factor receptor [K27951]

Name of this pathway: Neuroactive ligand signaling - Manis javanica (Malayan pangolin)
KEGG pathway mjv04082
Class: Environmental Information Processing > Signaling molecules and interaction

Neuroactive ligand signaling is a process where receptors and ligands on the cell membrane initiate intracellular signaling pathways. It plays a crucial role in the development of various brain disorders.
